One subsystem of EMBL GEMs Nitrosococcus oceani ATCC 19707, a genome-scale metabolic model of Nitrosococcus oceani ATCC 19707: 10 reactions and 1 gene.
The model file names no subsystems; reactions are grouped by the subsystem or pathway that their identifiers have in BiGG, VMH, KEGG or MetaCyc, so a group may be only a fragment of its pathway.

1. 3 Hydroxyacyl ACPCoA Transacylase
   (R)-3-Hydroxydecanoyl-[acyl-carrier protein] + Coenzyme A <=> Acyl carrier protein + (R)-Hydroxydecanoyl-CoA  (cytosol)

2. 3 Hydroxyacyl ACPCoA Transacylase
   (R)-3-Hydroxydodecanoyl-[acyl-carrier protein] + Coenzyme A <=> Acyl carrier protein + (R)-3-Hydroxydodecanoyl-CoA  (cytosol)

3. 3 Hydroxyacyl ACPCoA Transacylase
   (R)-3-Hydroxytetradecanoyl-[acyl-carrier protein] + Coenzyme A <=> Acyl carrier protein + (R)-3-hydroxytetradecanoyl-coa  (cytosol)

4. 3 Hydroxyacyl ACPCoA Transacylase
   (R)-3-Hydroxyhexanoyl-[acyl-carrier protein] + Coenzyme A <=> Acyl carrier protein + (R)-Hydroxyhexanoyl-CoA  (cytosol)

5. 3 Hydroxyacyl ACPCoA Transacylase
   (R)-3-Hydroxyoctanoyl-[acyl-carrier protein] + Coenzyme A <=> Acyl carrier protein + (R)-Hydroxyoctanoyl-CoA  (cytosol)

6. 3R  3 Hydroxyacyl CoANADP oxidoreductase, EC 1.1.1.36
   3-Oxooctanoyl-CoA + H+ + Nicotinamide adenine dinucleotide phosphate - reduced <=> Nicotinamide adenine dinucleotide phosphate + (R)-Hydroxyoctanoyl-CoA  (cytosol)
   Genes: WP_002811638.1

7. 3R  3 Hydroxyacyl CoANADP oxidoreductase, EC 1.1.1.36
   3-Oxohexanoyl-CoA + H+ + Nicotinamide adenine dinucleotide phosphate - reduced <=> Nicotinamide adenine dinucleotide phosphate + (R)-Hydroxyhexanoyl-CoA  (cytosol)
   Genes: WP_002811638.1

8. 3R  3 Hydroxyacyl CoANADP oxidoreductase, EC 1.1.1.36
   3-Oxotetradecanoyl-CoA + H+ + Nicotinamide adenine dinucleotide phosphate - reduced <=> Nicotinamide adenine dinucleotide phosphate + (R)-3-hydroxytetradecanoyl-coa  (cytosol)
   Genes: WP_002811638.1

9. R  Hydroxyacyl CoANADP oxidoreductase
   3-Oxododecanoyl-CoA + H+ + Nicotinamide adenine dinucleotide phosphate - reduced <=> Nicotinamide adenine dinucleotide phosphate + (R)-3-Hydroxydodecanoyl-CoA  (cytosol)
   Genes: WP_002811638.1

10. 3R  3 Hydroxyacyl CoANADP oxidoreductase, EC 1.1.1.36
   3-Oxodecanoyl-CoA + H+ + Nicotinamide adenine dinucleotide phosphate - reduced <=> Nicotinamide adenine dinucleotide phosphate + (R)-Hydroxydecanoyl-CoA  (cytosol)
   Genes: WP_002811638.1

Subsystem: PHAs Metabolism